Pathway: Cholinergic synapse - Equus przewalskii (Przewalski's horse)
KEGG pathway epz04725
Organism: Equus przewalskii (Przewalski's horse) (Eukaryotes > Animals > Mammals > Perissodactyla)
Derived from the reference map by orthology, which does not show that the pathway is active here.
Class: Organismal Systems > Nervous system

Acetylcholine (ACh) is a neurotransmitter widely distributed in the central (and also peripheral, autonomic and enteric) nervous system (CNS). In the CNS, ACh facilitates many functions, such as learning, memory, attention and motor control. When released in the synaptic cleft, ACh binds to two distinct types of receptors: Ionotropic nicotinic acetylcholine receptors (nAChR) and metabotropic muscarinic acetylcholine receptors (mAChRs). The activation of nAChR by ACh leads to the rapid influx of Na+ and Ca2+ and subsequent cellular depolarization. Activation of mAChRs is relatively slow (milliseconds to seconds) and, depending on the subtypes present (M1-M5), they directly alter cellular homeostasis of phospholipase C, inositol trisphosphate, cAMP, and free calcium. In the cleft, ACh may also be hydrolyzed by acetylcholinesterase (AChE) into choline and acetate. The choline derived from ACh hydrolysis is recovered by a presynaptic high-affinity choline transporter (CHT).

Interactions and regulation (reference wiring, genes placed by orthology)
Calcium cation activates PRKCB/PRKCG.
Acetylcholine activates CHRM2, CHRM4, 103562081 [CHRNA7], CHRM1/CHRM3/CHRM5, CHRM5, CHRM3, CHRM1 and CHRNA4 group (CHRNA4, CHRNB2, CHRNA3, CHRNB4, CHRNA6, 103562081 [CHRNA7]).
CHRM2 activates GNAI1 group (GNAI1, GNAI3, GNAI2, GNAO1, GNB1, GNB2, GNB3, GNB4, GNB5, GNG2, GNG3, GNG4, GNG5, GNG8, GNG11, GNG12, GNG14, GNG13, GNGT1, GNGT2).
GNAI1 group inhibits CACNA1A/CACNA1B.
CHRM4 activates GNAI1 group.
CHRM1 activates GNAQ/GNA11.
GNAQ/GNA11 activates PLCB1 group (PLCB1, PLCB4, PLCB2, PLCB3).
PLCB1 group activates D-myo-Inositol 1,4,5-trisphosphate and Diacylglycerol.
Diacylglycerol activates PRKCB/PRKCG.
D-myo-Inositol 1,4,5-trisphosphate activates ITPR1 group (ITPR1, ITPR2, ITPR3, 103548182 [ITPR2]).
CHRM3 activates GNAQ/GNA11.
CHRM5 activates GNAQ/GNA11.
GNAI1 group activates KCNJ3/KCNJ6 and PIK3CG/PIK3R5/PIK3R6.
GNAI1 group inhibits ADCY1 group (ADCY1, ADCY2, ADCY3, ADCY4, ADCY5, ADCY6, ADCY7, ADCY8, ADCY9, 103565019 [ADCY8]).
PIK3CG/PIK3R5/PIK3R6 indirectly activates HRAS/KRAS/NRAS.
HRAS/KRAS/NRAS indirectly activates MAP2K1.
MAP2K1 activates MAPK3/MAPK1 by phosphorylation.
MAPK3/MAPK1 activates FOS.
ADCY1 group activates 3',5'-Cyclic AMP.
3',5'-Cyclic AMP activates PRKACB/PRKACA.
PRKACB/PRKACA activates Sodium cation/Calcium cation.
PRKACB/PRKACA activates ADCY1 group.
PRKACB/PRKACA indirectly activates MAPK3/MAPK1.
Sodium cation/Calcium cation activates CAMK2G group (CAMK2G, CAMK2D, CAMK2A, CAMK2B, CAMK4) and FYN.
FYN activates PIK3CD group (PIK3CD, PIK3CA, PIK3R1, PIK3R3, PIK3R2, 103554655 [PIK3CA_B_D]).
PIK3CD group activates AKT2/AKT1/AKT3 by phosphorylation.
AKT2/AKT1/AKT3 activates BCL2.
CAMK2G group indirectly activates MAPK3/MAPK1.
MAPK3/MAPK1 indirectly activates CREB1 group (CREB1, ATF4, CREB3L1, CREB3, CREB3L2, CREB3L4, CREB5).
CHRNA4 group activates JAK2.
JAK2 activates PIK3CD group.

Genes
CHAT (103552164): choline O-acetyltransferase [K00623; EC 2.3.1.6]
ACHE (103555645): acetylcholinesterase (Cartwright blood group) [K01049; EC 3.1.1.7]
SLC18A3 (103552169): solute carrier family 18 member A3 [K14636]
CHRM1 (103558955): cholinergic receptor muscarinic 1 [K04129]
CHRM3 (103551192): cholinergic receptor muscarinic 3 [K04131]
CHRM5 (103548530): cholinergic receptor muscarinic 5 [K04133]
GNAQ (103553450): G protein subunit alpha q [K04634]
GNA11 (103543382): guanine nucleotide-binding protein subunit alpha-11-like [K04635]
PLCB1 (103562440): phospholipase [K05858; EC 3.1.4.11]
PLCB4 (103559733): phospholipase [K05858; EC 3.1.4.11]
PLCB2 (103561633): phospholipase [K05858; EC 3.1.4.11]
PLCB3 (103542193): phospholipase [K05858; EC 3.1.4.11]
ITPR1 (103550297): inositol 1,4,5-trisphosphate receptor type 1 [K04958]
ITPR2 (103546630): inositol 1,4,5-trisphosphate receptor type 2 [K04959]
103548182: inositol 1 [K04959]
ITPR3 (103564724): inositol 1,4,5-trisphosphate receptor type 3 [K04960]
PRKCB (103558165): protein kinase [K19662; EC 2.7.11.13]
PRKCG (103556196): protein kinase [K19663; EC 2.7.11.13]
KCNQ3 (103547990): potassium voltage-gated channel subfamily Q member 3 [K04928]
KCNQ4 (103552564): potassium voltage-gated channel subfamily Q member 4 [K04929]
KCNQ5 (103557257): potassium voltage-gated channel subfamily Q member 5 [K04930]
KCNJ2 (103552376): potassium voltage-gated channel subfamily J member 2 [K04996]
KCNJ12 (103563093): potassium voltage-gated channel subfamily J member 12 [K05005]
KCNJ4 (103567019): potassium voltage-gated channel subfamily J member 4 [K04998]
KCNJ14 (103541381): potassium voltage-gated channel subfamily J member 14 [K05007]
CHRM2 (103561369): cholinergic receptor muscarinic 2 [K04130]
CHRM4 (103566518): cholinergic receptor muscarinic 4 [K04132]
GNAI1 (103552141): guanine nucleotide-binding protein G(i) subunit alpha-1-like [K04630]
GNAI3 (103553052): G protein subunit alpha i3 [K04630]
GNAI2 (103557343): G protein subunit alpha i2 [K04630]
GNAO1 (103555391): G protein subunit alpha o1 [K04534]
GNB1 (103567413): G protein subunit beta 1 [K04536]
GNB2 (103555641): G protein subunit beta 2 [K04537]
GNB3 (103547020): G protein subunit beta 3 [K07825]
GNB4 (103551737): G protein subunit beta 4 [K04538]
GNB5 (103548465): G protein subunit beta 5 [K04539]
GNG2 (103543306): guanine nucleotide-binding protein G(I)/G(S)/G(O) subunit gamma-2 [K07826]
GNG3 (103558941): G protein subunit gamma 3 [K04540]
GNG4 (103547680): G protein subunit gamma 4 [K04541]
GNG5 (103557283): G protein subunit gamma 5 [K04542]
GNG8 (103542500): G protein subunit gamma 8 [K04544]
GNG11 (103542169): G protein subunit gamma 11 [K04546]
GNG12 (103564847): G protein subunit gamma 12 [K04347]
GNG14 (103542772): guanine nucleotide-binding protein G(I)/G(S)/G(O) subunit gamma-7 [K04347]
GNG13 (103565302): G protein subunit gamma 13 [K04547]
GNGT1 (103568001): G protein subunit gamma transducin 1 [K04548]
GNGT2 (103551067): G protein subunit gamma transducin 2 [K04549]
KCNJ3 (103555321): potassium voltage-gated channel subfamily J member 3 [K04997]
KCNJ6 (103564035): potassium voltage-gated channel subfamily J member 6 [K05000]
PIK3CG (103557800): phosphatidylinositol-4,5-bisphosphate 3-kinase catalytic subunit gamma [K21289; EC 2.7.1.153]
PIK3R5 (103564501): phosphoinositide-3-kinase regulatory subunit 5 [K21290]
PIK3R6 (103564503): phosphoinositide-3-kinase regulatory subunit 6 [K21290]
HRAS (103567332): HRas proto-oncogene, GTPase [K02833]
KRAS (103546629): KRAS proto-oncogene, GTPase [K07827]
NRAS (103552675): neuroblastoma RAS viral oncogene homolog [K07828]
MAP2K1 (103549630): mitogen-activated protein kinase kinase 1 [K04368; EC 2.7.12.2]
MAPK3 (103547261): mitogen-activated protein kinase 3 [K04371; EC 2.7.11.24]
MAPK1 (103562408): mitogen-activated protein kinase 1 [K04371; EC 2.7.11.24]
FOS (103548618): Fos proto-oncogene, AP-1 transcription factor subunit [K04379]
103562081: neuronal acetylcholine receptor subunit alpha-7 [K04809]
CHRNA4 (103562120): cholinergic receptor nicotinic alpha 4 subunit [K04806]
CHRNB2 (103555419): cholinergic receptor nicotinic beta 2 subunit [K04813]
CHRNA3 (103560066): cholinergic receptor nicotinic alpha 3 subunit [K04805]
CHRNB4 (103560063): cholinergic receptor nicotinic beta 4 subunit [K04815]
CHRNA6 (103540503): cholinergic receptor nicotinic alpha 6 subunit [K04808]
ADCY1 (103550430): adenylate cyclase 1 [K08041; EC 4.6.1.1]
ADCY2 (103562505): adenylate cyclase type 2-like [K08042; EC 4.6.1.1]
ADCY3 (103547823): adenylate cyclase 3 [K08043; EC 4.6.1.1]
ADCY4 (103561050): adenylate cyclase 4 [K08044; EC 4.6.1.1]
ADCY5 (103563830): adenylate cyclase 5 [K08045; EC 4.6.1.1]
ADCY6 (103563634): adenylate cyclase 6 [K08046; EC 4.6.1.1]
ADCY7 (103556685): adenylate cyclase 7 [K08047; EC 4.6.1.1]
103565019: adenylate cyclase type 8-like [K08048; EC 4.6.1.1]
ADCY8 (103567623): adenylate cyclase 8 [K08048; EC 4.6.1.1]
ADCY9 (103553014): adenylate cyclase 9 [K08049; EC 4.6.1.1]
PRKACB (103557289): protein kinase cAMP-activated catalytic subunit beta [K04345; EC 2.7.11.11]
PRKACA (103565953): protein kinase cAMP-activated catalytic subunit alpha [K04345; EC 2.7.11.11]
CREB1 (103548908): cAMP responsive element binding protein 1 [K05870]
ATF4 (103565289): activating transcription factor 4 [K04374]
CREB3L1 (103566499): cAMP responsive element binding protein 3 like 1 [K09048]
CREB3 (103560297): cAMP responsive element binding protein 3 [K09048]
CREB3L2 (103564266): cAMP responsive element binding protein 3 like 2 [K09048]
CREB3L4 (103555399): cAMP responsive element binding protein 3 like 4 [K09048]
CREB5 (103549839): cAMP responsive element binding protein 5 [K09047]
CAMK2G (103549465): calcium/calmodulin dependent protein kinase II gamma [K04515; EC 2.7.11.17]
CAMK2D (103549616): calcium/calmodulin dependent protein kinase II delta [K04515; EC 2.7.11.17]
CAMK2A (103549121): calcium/calmodulin dependent protein kinase II alpha [K04515; EC 2.7.11.17]
CAMK2B (103554952): calcium/calmodulin dependent protein kinase II beta [K04515; EC 2.7.11.17]
CAMK4 (103550069): calcium/calmodulin dependent protein kinase IV [K05869; EC 2.7.11.17]
JAK2 (103554269): Janus kinase 2 [K04447; EC 2.7.10.2]
FYN (103547543): FYN proto-oncogene, Src family tyrosine kinase [K05703; EC 2.7.10.2]
PIK3CD (103549076): phosphatidylinositol-4,5-bisphosphate 3-kinase catalytic subunit delta [K00922; EC 2.7.1.153]
103554655: phosphatidylinositol 4 [K00922; EC 2.7.1.153]
PIK3CA (103552150): phosphatidylinositol-4,5-bisphosphate 3-kinase catalytic subunit alpha [K00922; EC 2.7.1.153]
PIK3R1 (103548220): phosphoinositide-3-kinase regulatory subunit 1 [K02649]
PIK3R3 (103551868): phosphoinositide-3-kinase regulatory subunit 3 [K02649]
PIK3R2 (103561550): phosphoinositide-3-kinase regulatory subunit 2 [K02649]
AKT2 (103560497): AKT serine/threonine kinase 2 [K04456; EC 2.7.11.1]
AKT1 (103540249): AKT serine/threonine kinase 1 [K04456; EC 2.7.11.1]
AKT3 (103555421): AKT serine/threonine kinase 3 [K04456; EC 2.7.11.1]
BCL2 (103550767): BCL2, apoptosis regulator [K02161]
CACNA1A (103566268): calcium voltage-gated channel subunit alpha1 [K04344]
CACNA1B (103554173): calcium voltage-gated channel subunit alpha1 [K04849]
CACNA1D (103560754): voltage-dependent L-type calcium channel subunit alpha-1D [K04851]
CACNA1F (103543955): calcium voltage-gated channel subunit alpha1 F [K04853]
CACNA1S (103565109): calcium voltage-gated channel subunit alpha1 S [K04857]
SLC5A7 (103562627): solute carrier family 5 member 7 [K14387]

Compounds on the reference map, across all species
CoA; Acetyl-CoA; Acetate; Calcium cation; Choline; Diacylglycerol; Potassium cation; 3',5'-Cyclic AMP; D-myo-Inositol 1,4,5-trisphosphate; Sodium cation; Acetylcholine; 1-Phosphatidyl-D-myo-inositol 4,5-bisphosphate

Related pathways
Glycerophospholipid metabolism; MAPK signaling pathway; Calcium signaling pathway; Synaptic vesicle cycle; Fat digestion and absorption
